Organism: Brassica oleracea
Source: PlantRegMap
Method: promoter motif matches that lie in conserved elements or pass the FunTFBS conservation filter

Targets with a functional binding site (FunTFBS) (403):
LOC106292460, LOC106292538, LOC106292718, LOC106292754, LOC106292822, LOC106292965, LOC106293031, LOC106293032, LOC106293105, LOC106293368, LOC106293414, LOC106293648, LOC106293653, LOC106293780, LOC106293941, LOC106294129, LOC106294169, LOC106294440, LOC106294441, LOC106294543, LOC106294657, LOC106294776, LOC106294966, LOC106294982, LOC106295007,
LOC106295009, LOC106295123, LOC106295128, LOC106295172, LOC106295218, LOC106295374, LOC106295632, LOC106295875, LOC106295880, LOC106296246, LOC106296318, LOC106296355, LOC106296548, LOC106296580, LOC106296725, LOC106296901, LOC106297044, LOC106297356, LOC106297405, LOC106297686, LOC106297863, LOC106297867, LOC106297892, LOC106297911, LOC106298053,
LOC106298194, LOC106298286, LOC106298525, LOC106298674, LOC106298681, LOC106298695, LOC106298718, LOC106298751, LOC106298856, LOC106299217, LOC106299363, LOC106299777, LOC106300063, LOC106300164, LOC106300165, LOC106300230, LOC106300241, LOC106300319, LOC106300326, LOC106300386, LOC106300387, LOC106300465, LOC106300540, LOC106300761, LOC106300942,
LOC106301231, LOC106301253, LOC106301430, LOC106301572, LOC106301624, LOC106301656, LOC106301840, LOC106301916, LOC106302011, LOC106302084, LOC106302979, LOC106303037, LOC106303060, LOC106303261, LOC106303311, LOC106303601, LOC106303677, LOC106303826, LOC106303862, LOC106303875, LOC106304077, LOC106304129, LOC106304186, LOC106304583, LOC106304909,
LOC106305535, LOC106305750, LOC106305790, LOC106305866, LOC106306493, LOC106306608, LOC106306808, LOC106306913, LOC106307189, LOC106307468, LOC106307759, LOC106307847, LOC106308090, LOC106308110, LOC106308313, LOC106308320, LOC106308325, LOC106308425, LOC106308728, LOC106308896, LOC106308988, LOC106309214, LOC106309244, LOC106309496, LOC106309680,
LOC106309802, LOC106309814, LOC106309899, LOC106309920, LOC106310075, LOC106310089, LOC106310090, LOC106310358, LOC106310705, LOC106310969, LOC106310994, LOC106311062, LOC106311288, LOC106311741, LOC106311768, LOC106311769, LOC106311840, LOC106311842, LOC106311868, LOC106311906, LOC106311907, LOC106311926, LOC106312165, LOC106312210, LOC106312414,
LOC106312453, LOC106312686, LOC106312727, LOC106312817, LOC106312880, LOC106312942, LOC106312958, LOC106313064, LOC106313071, LOC106313114, LOC106313165, LOC106313339, LOC106313424, LOC106313458, LOC106313742, LOC106313809, LOC106314835, LOC106315180, LOC106315213, LOC106315238, LOC106315242, LOC106315608, LOC106315713, LOC106315859, LOC106315890,
LOC106315977, LOC106316144, LOC106316344, LOC106316399, LOC106317008, LOC106317210, LOC106317213, LOC106317231, LOC106317246, LOC106317388, LOC106317394, LOC106317408, LOC106317591, LOC106317655, LOC106317769, LOC106317818, LOC106317832, LOC106317977, LOC106317978, LOC106318191, LOC106318422, LOC106318681, LOC106318714, LOC106318867, LOC106318962,
LOC106319298, LOC106319448, LOC106319554, LOC106319575, LOC106319663, LOC106319730, LOC106320372, LOC106320422, LOC106320716, LOC106320910, LOC106321020, LOC106321310, LOC106322473, LOC106322590, LOC106322635, LOC106322694, LOC106322918, LOC106322971, LOC106323060, LOC106323413, LOC106323583, LOC106323594, LOC106323698, LOC106323727, LOC106323738,
LOC106323777, LOC106324191, LOC106324742, LOC106324745, LOC106324773, LOC106324819, LOC106324923, LOC106324939, LOC106325138, LOC106325187, LOC106325253, LOC106325329, LOC106325680, LOC106325691, LOC106325859, LOC106325868, LOC106326092, LOC106326149, LOC106326283, LOC106326410, LOC106326509, LOC106326938, LOC106326943, LOC106326961, LOC106326972,
LOC106326975, LOC106326976, LOC106327025, LOC106327108, LOC106327213, LOC106327320, LOC106327335, LOC106327341, LOC106327368, LOC106327512, LOC106327658, LOC106327684, LOC106327952, LOC106328069, LOC106328080, LOC106328097, LOC106328162, LOC106328283, LOC106328305, LOC106328421, LOC106328460, LOC106328530, LOC106328543, LOC106328682, LOC106328804,
LOC106328945, LOC106329013, LOC106329068, LOC106329285, LOC106329297, LOC106329483, LOC106329843, LOC106329980, LOC106329991, LOC106330191, LOC106330455, LOC106330542, LOC106330543, LOC106330568, LOC106330742, LOC106330855, LOC106331108, LOC106331152, LOC106331260, LOC106331295, LOC106331481, LOC106331487, LOC106331490, LOC106331621, LOC106331674,
LOC106331691, LOC106331715, LOC106331884, LOC106331917, LOC106331966, LOC106331985, LOC106332091, LOC106332149, LOC106332173, LOC106332180, LOC106332319, LOC106332820, LOC106332833, LOC106333182, LOC106333282, LOC106333744, LOC106333760, LOC106334138, LOC106334189, LOC106334249, LOC106334300, LOC106334348, LOC106334424, LOC106334425, LOC106334476,
LOC106334529, LOC106334624, LOC106334935, LOC106335027, LOC106335042, LOC106335046, LOC106335164, LOC106335304, LOC106335351, LOC106335486, LOC106335608, LOC106335644, LOC106335671, LOC106336004, LOC106336092, LOC106336213, LOC106336220, LOC106336281, LOC106336410, LOC106336506, LOC106336650, LOC106336791, LOC106336877, LOC106337302, LOC106337375,
LOC106337638, LOC106337790, LOC106337808, LOC106338103, LOC106338640, LOC106338768, LOC106338802, LOC106339394, LOC106339465, LOC106339587, LOC106339640, LOC106339791, LOC106339905, LOC106340150, LOC106340177, LOC106340207, LOC106340298, LOC106340431, LOC106340727, LOC106341131, LOC106341260, LOC106341865, LOC106342029, LOC106342091, LOC106342236,
LOC106342463, LOC106342604, LOC106342616, LOC106342724, LOC106342745, LOC106343084, LOC106343248, LOC106343252, LOC106343464, LOC106343686, LOC106343719, LOC106343811, LOC106343848, LOC106343849, LOC106343976, LOC106344026, LOC106344058, LOC106344092, LOC106344150, LOC106344407, LOC106344515, LOC106344828, LOC106344850, TRNAD-GUC, TRNAE-CUC,
TRNAQ-CUG, TRNAS-CGA, TRNAV-AAC

Targets with a motif in a conserved element (1244):
LOC106292167 LOC106292181 LOC106292196 LOC106292235 LOC106292258 LOC106292347 LOC106292433 LOC106292473 LOC106292510 LOC106292528 LOC106292543 LOC106292564 LOC106292591 LOC106292596 LOC106292629 LOC106292645 LOC106292648 LOC106292664 LOC106292791 LOC106292807 LOC106292819 LOC106292856 LOC106292885 LOC106293034 LOC106293072
LOC106293076 LOC106293104 LOC106293158 LOC106293409 LOC106293411 LOC106293488 LOC106293522 LOC106293528 LOC106293590 LOC106293846 LOC106293891 LOC106293902 LOC106293938 LOC106294011 LOC106294098 LOC106294180 LOC106294250 LOC106294322 LOC106294334 LOC106294352 LOC106294428 LOC106294520 LOC106294545 LOC106294566 LOC106294587
LOC106294620 LOC106294679 LOC106294698 LOC106294702 LOC106294765 LOC106294768 LOC106294789 LOC106294805 LOC106294833 LOC106294870 LOC106294927 LOC106294928 LOC106294958 LOC106294959 LOC106294980 LOC106295056 LOC106295072 LOC106295138 LOC106295144 LOC106295147 LOC106295160 LOC106295181 LOC106295195 LOC106295197 LOC106295212
LOC106295215 LOC106295224 LOC106295234 LOC106295327 LOC106295356 LOC106295357 LOC106295381 LOC106295382 LOC106295441 LOC106295470 LOC106295493 LOC106295513 LOC106295671 LOC106295763 LOC106295791 LOC106295849 LOC106295870 LOC106295905 LOC106295971 LOC106296070 LOC106296236 LOC106296315 LOC106296324 LOC106296344 LOC106296357
LOC106296434 LOC106296463 LOC106296489 LOC106296508 LOC106296522 LOC106296552 LOC106296562 LOC106296631 LOC106296662 LOC106296663 LOC106296688 LOC106296691 LOC106296775 LOC106296787 LOC106296831 LOC106296850 LOC106296856 LOC106296881 LOC106296908 LOC106297003 LOC106297010 LOC106297012 LOC106297036 LOC106297333 LOC106297474
LOC106297545 LOC106297604 LOC106297682 LOC106297702 LOC106297717 LOC106297753 LOC106297766 LOC106297767 LOC106297898 LOC106297903 LOC106297908 LOC106297928 LOC106298099 LOC106298178 LOC106298204 LOC106298298 LOC106298356 LOC106298384 LOC106298407 LOC106298477 LOC106298553 LOC106298566 LOC106298585 LOC106298644 LOC106298645
LOC106298665 LOC106298685 LOC106298730 LOC106298855 LOC106298875 LOC106298877 LOC106298967 LOC106299042 LOC106299046 LOC106299081 LOC106299136 LOC106299175 LOC106299267 LOC106299329 LOC106299506 LOC106299530 LOC106299572 LOC106299643 LOC106299666 LOC106299784 LOC106299821 LOC106299884 LOC106299905 LOC106299916 LOC106299917
LOC106299978 LOC106299997 LOC106300014 LOC106300023 LOC106300080 LOC106300096 LOC106300121 LOC106300133 LOC106300179 LOC106300185 LOC106300216 LOC106300217 LOC106300239 LOC106300303 LOC106300338 LOC106300361 LOC106300379 LOC106300384 LOC106300453 LOC106300455 LOC106300497 LOC106300506 LOC106300507 LOC106300529 LOC106300580
LOC106300586 LOC106300593 LOC106300609 LOC106300709 LOC106300724 LOC106300739 LOC106300740 LOC106300795 LOC106300886 LOC106300953 LOC106301056 LOC106301149 LOC106301161 LOC106301166 LOC106301334 LOC106301342 LOC106301349 LOC106301418 LOC106301425 LOC106301528 LOC106301565 LOC106301609 LOC106301613 LOC106301619 LOC106301790
LOC106301876 LOC106301903 LOC106301978 LOC106301991 LOC106302016 LOC106302029 LOC106302055 LOC106302098 LOC106302101 LOC106302107 LOC106302140 LOC106302350 LOC106302447 LOC106302465 LOC106302488 LOC106302538 LOC106302727 LOC106302748 LOC106302878 LOC106302914 LOC106303210 LOC106303268 LOC106303279 LOC106303302 LOC106303325
LOC106303423 LOC106303473 LOC106303506 LOC106303510 LOC106303565 LOC106303637 LOC106303705 LOC106303721 LOC106303783 LOC106303863 LOC106303921 LOC106304032 LOC106304035 LOC106304060 LOC106304079 LOC106304114 LOC106304190 LOC106304220 LOC106304231 LOC106304266 LOC106304601 LOC106304641 LOC106304708 LOC106304851 LOC106304854
LOC106304861 LOC106304915 LOC106304943 LOC106304961 LOC106304963 LOC106305068 LOC106305110 LOC106305142 LOC106305152 LOC106305156 LOC106305161 LOC106305232 LOC106305257 LOC106305341 LOC106305344 LOC106305385 LOC106305397 LOC106305575 LOC106305641 LOC106305643 LOC106305706 LOC106305769 LOC106305771 LOC106305898 LOC106305901
LOC106305902 LOC106305912 LOC106305930 LOC106305994 LOC106306027 LOC106306050 LOC106306064 LOC106306101 LOC106306149 LOC106306170 LOC106306187 LOC106306213 LOC106306216 LOC106306217 LOC106306250 LOC106306321 LOC106306364 LOC106306389 LOC106306455 LOC106306458 LOC106306585 LOC106306588 LOC106306590 LOC106306595 LOC106306605
LOC106306626 LOC106306629 LOC106306728 LOC106306730 LOC106306759 LOC106306785 LOC106306854 LOC106306929 LOC106306942 LOC106306944 LOC106306955 LOC106306978 LOC106307005 LOC106307016 LOC106307039 LOC106307127 LOC106307176 LOC106307177 LOC106307191 LOC106307215 LOC106307218 LOC106307410 LOC106307433 LOC106307473 LOC106307592
LOC106307612 LOC106307619 LOC106307643 LOC106307653 LOC106307686 LOC106307688 LOC106307696 LOC106307746 LOC106307751 LOC106307756 LOC106307790 LOC106307865 LOC106307883 LOC106307907 LOC106307957 LOC106308011 LOC106308015 LOC106308082 LOC106308108 LOC106308122 LOC106308157 LOC106308346 LOC106308348 LOC106308369 LOC106308420
LOC106308424 LOC106308427 LOC106308513 LOC106308548 LOC106308619 LOC106308708 LOC106308753 LOC106308767 LOC106308777 LOC106308911 LOC106309120 LOC106309179 LOC106309187 LOC106309237 LOC106309273 LOC106309284 LOC106309544 LOC106309546 LOC106309579 LOC106309603 LOC106309618 LOC106309627 LOC106309635 LOC106309639 LOC106309659
LOC106309667 LOC106309669 LOC106309671 LOC106309718 LOC106309734 LOC106309756 LOC106309767 LOC106309792 LOC106309809 LOC106309816 LOC106309825 LOC106309852 LOC106309923 LOC106309936 LOC106309939 LOC106309941 LOC106309992 LOC106310003 LOC106310059 LOC106310066 LOC106310071 LOC106310126 LOC106310143 LOC106310145 LOC106310185
LOC106310439 LOC106310546 LOC106310558 LOC106310595 LOC106310652 LOC106310707 LOC106310713 LOC106310755 LOC106310782 LOC106310790 LOC106310840 LOC106310856 LOC106310869 LOC106310917 LOC106310939 LOC106311006 LOC106311085 LOC106311155 LOC106311188 LOC106311217 LOC106311242 LOC106311244 LOC106311286 LOC106311364 LOC106311411
LOC106311465 LOC106311481 LOC106311500 LOC106311547 LOC106311565 LOC106311567 LOC106311592 LOC106311595 LOC106311654 LOC106311692 LOC106311723 LOC106311764 LOC106311794 LOC106311806 LOC106311809 LOC106311880 LOC106311933 LOC106311936 LOC106311974 LOC106311992 LOC106311993 LOC106311994 LOC106312037 LOC106312083 LOC106312095
LOC106312110 LOC106312262 LOC106312263 LOC106312264 LOC106312292 LOC106312325 LOC106312353 LOC106312413 LOC106312460 LOC106312465 LOC106312511 LOC106312543 LOC106312563 LOC106312581 LOC106312599 LOC106312606 LOC106312615 LOC106312635 LOC106312637 LOC106312655 LOC106312656 LOC106312657 LOC106312663 LOC106312702 LOC106312721
LOC106312743 LOC106312769 LOC106312809 LOC106312874 LOC106312888 LOC106313008 LOC106313022 LOC106313043 LOC106313083 LOC106313108 LOC106313120 LOC106313141 LOC106313147 LOC106313152 LOC106313162 LOC106313238 LOC106313258 LOC106313267 LOC106313297 LOC106313381 LOC106313392 LOC106313412 LOC106313415 LOC106313420 LOC106313426
LOC106313489 LOC106313521 LOC106313564 LOC106313601 LOC106313664 LOC106313669 LOC106313673 LOC106313697 LOC106313700 LOC106313740 LOC106313746 LOC106313756 LOC106313759 LOC106313842 LOC106313887 LOC106313933 LOC106313960 LOC106313971 LOC106313975 LOC106314012 LOC106314043 LOC106314217 LOC106314338 LOC106314599 LOC106314715
LOC106314779 LOC106314791 LOC106314937 LOC106315128 LOC106315136 LOC106315174 LOC106315273 LOC106315302 LOC106315307 LOC106315384 LOC106315406 LOC106315507 LOC106315569 LOC106315585 LOC106315633 LOC106315687 LOC106315736 LOC106315744 LOC106315756 LOC106315768 LOC106315798 LOC106315803 LOC106315811 LOC106315813 LOC106315818
LOC106315841 LOC106315843 LOC106315848 LOC106315868 LOC106315918 LOC106315946 LOC106315949 LOC106315952 LOC106316078 LOC106316090 LOC106316092 LOC106316094 LOC106316155 LOC106316180 LOC106316208 LOC106316221 LOC106316429 LOC106316433 LOC106316523 LOC106316661 LOC106316815 LOC106316825 LOC106316906 LOC106316966 LOC106317054
LOC106317063 LOC106317067 LOC106317125 LOC106317183 LOC106317288 LOC106317301 LOC106317338 LOC106317381 LOC106317482 LOC106317520 LOC106317624 LOC106317636 LOC106317662 LOC106317722 LOC106317724 LOC106317735 LOC106317743 LOC106317763 LOC106317773 LOC106317783 LOC106317798 LOC106317828 LOC106317834 LOC106317838 LOC106317870
LOC106317892 LOC106317925 LOC106317926 LOC106317937 LOC106317974 LOC106318001 LOC106318021 LOC106318035 LOC106318036 LOC106318045 LOC106318049 LOC106318062 LOC106318065 LOC106318072 LOC106318085 LOC106318089 LOC106318099 LOC106318100 LOC106318104 LOC106318108 LOC106318117 LOC106318125 LOC106318144 LOC106318158 LOC106318175
LOC106318183 LOC106318189 LOC106318214 LOC106318215 LOC106318231 LOC106318239 LOC106318240 LOC106318245 LOC106318250 LOC106318264 LOC106318308 LOC106318313 LOC106318339 LOC106318349 LOC106318405 LOC106318477 LOC106318478 LOC106318513 LOC106318521 LOC106318537 LOC106318547 LOC106318550 LOC106318558 LOC106318559 LOC106318567
LOC106318648 LOC106318677 LOC106318748 LOC106318762 LOC106318894 LOC106318897 LOC106318932 LOC106318934 LOC106318952 LOC106318953 LOC106318954 LOC106318965 LOC106318986 LOC106318994 LOC106319024 LOC106319030 LOC106319034 LOC106319036 LOC106319038 LOC106319071 LOC106319161 LOC106319205 LOC106319210 LOC106319212 LOC106319229
LOC106319248 LOC106319258 LOC106319261 LOC106319281 LOC106319282 LOC106319311 LOC106319316 LOC106319319 LOC106319326 LOC106319333 LOC106319357 LOC106319385 LOC106319400 LOC106319443 LOC106319478 LOC106319494 LOC106319513 LOC106319517 LOC106319573 LOC106319608 LOC106319691 LOC106319764 LOC106319781 LOC106319782 LOC106319877
LOC106320021 LOC106320108 LOC106320154 LOC106320190 LOC106320214 LOC106320215 LOC106320247 LOC106320288 LOC106320311 LOC106320339 LOC106320353 LOC106320402 LOC106320416 LOC106320481 LOC106320483 LOC106320560 LOC106320587 LOC106320588 LOC106320599 LOC106320647 LOC106320722 LOC106320733 LOC106320796 LOC106320980 LOC106321206
LOC106321220 LOC106321224 LOC106321272 LOC106321516 LOC106321545 LOC106321609 LOC106321863 LOC106322088 LOC106322445 LOC106322447 LOC106322475 LOC106322624 LOC106322634 LOC106322685 LOC106322712 LOC106322756 LOC106322764 LOC106322778 LOC106322785 LOC106322796 LOC106322862 LOC106322896 LOC106322948 LOC106323056 LOC106323094
LOC106323138 LOC106323199 LOC106323237 LOC106323259 LOC106323271 LOC106323301 LOC106323400 LOC106323441 LOC106323531 LOC106323692 LOC106323755 LOC106323816 LOC106323870 LOC106324096 LOC106324136 LOC106324170 LOC106324226 LOC106324333 LOC106324347 LOC106324525 LOC106324603 LOC106324623 LOC106324655 LOC106324694 LOC106324703
LOC106324712 LOC106324746 LOC106324768 LOC106324830 LOC106324839 LOC106324880 LOC106324933 LOC106324959 LOC106325000 LOC106325019 LOC106325051 LOC106325112 LOC106325488 LOC106325530 LOC106325591 LOC106325645 LOC106325851 LOC106325927 LOC106326064 LOC106326233 LOC106326301 LOC106326344 LOC106326469 LOC106326480 LOC106326494
LOC106326578 LOC106326668 LOC106326679 LOC106326714 LOC106326736 LOC106326797 LOC106326811 LOC106326815 LOC106326873 LOC106326880 LOC106326907 LOC106326932 LOC106326962 LOC106326990 LOC106326996 LOC106327049 LOC106327098 LOC106327119 LOC106327159 LOC106327185 LOC106327203 LOC106327222 LOC106327229 LOC106327254 LOC106327270
LOC106327291 LOC106327295 LOC106327328 LOC106327350 LOC106327352 LOC106327377 LOC106327465 LOC106327524 LOC106327564 LOC106327618 LOC106327637 LOC106327691 LOC106327797 LOC106327820 LOC106327874 LOC106327932 LOC106327949 LOC106327998 LOC106328010 LOC106328011 LOC106328020 LOC106328026 LOC106328077 LOC106328104 LOC106328178
LOC106328179 LOC106328296 LOC106328340 LOC106328406 LOC106328437 LOC106328438 LOC106328600 LOC106328693 LOC106328755 LOC106328758 LOC106328774 LOC106328782 LOC106328825 LOC106328850 LOC106328859 LOC106328909 LOC106328986 LOC106329000 LOC106329007 LOC106329020 LOC106329101 LOC106329157 LOC106329176 LOC106329315 LOC106329325
LOC106329335 LOC106329365 LOC106329367 LOC106329452 LOC106329473 LOC106329482 LOC106329528 LOC106329551 LOC106329615 LOC106329715 LOC106329787 LOC106329858 LOC106329934 LOC106330093 LOC106330169 LOC106330217 LOC106330267 LOC106330290 LOC106330406 LOC106330452 LOC106330795 LOC106330924 LOC106330946 LOC106331029 LOC106331093
LOC106331102 LOC106331230 LOC106331237 LOC106331264 LOC106331276 LOC106331287 LOC106331345 LOC106331382 LOC106331388 LOC106331491 LOC106331503 LOC106331569 LOC106331595 LOC106331620 LOC106331629 LOC106331675 LOC106331686 LOC106331709 LOC106331763 LOC106331789 LOC106331987 LOC106332011 LOC106332058 LOC106332107 LOC106332146
LOC106332206 LOC106332232 LOC106332233 LOC106332254 LOC106332280 LOC106332433 LOC106332497 LOC106332560 LOC106332590 LOC106332594 LOC106332632 LOC106332724 LOC106332755 LOC106332801 LOC106332812 LOC106332834 LOC106332852 LOC106332898 LOC106332990 LOC106333057 LOC106333060 LOC106333149 LOC106333157 LOC106333177 LOC106333213
LOC106333247 LOC106333337 LOC106333355 LOC106333358 LOC106333359 LOC106333696 LOC106333730 LOC106333782 LOC106333835 LOC106333884 LOC106333933 LOC106333939 LOC106333941 LOC106333984 LOC106334090 LOC106334100 LOC106334132 LOC106334268 LOC106334304 LOC106334430 LOC106334445 LOC106334452 LOC106334453 LOC106334460 LOC106334489
LOC106334491 LOC106334602 LOC106334655 LOC106334662 LOC106334672 LOC106334721 LOC106334781 LOC106334846 LOC106334850 LOC106334910 LOC106334965 LOC106334989 LOC106335053 LOC106335060 LOC106335064 LOC106335072 LOC106335080 LOC106335087 LOC106335090 LOC106335114 LOC106335165 LOC106335184 LOC106335234 LOC106335239 LOC106335247
LOC106335297 LOC106335309 LOC106335365 LOC106335403 LOC106335473 LOC106335533 LOC106335535 LOC106335569 LOC106335625 LOC106335629 LOC106335635 LOC106335653 LOC106335692 LOC106335726 LOC106335787 LOC106335860 LOC106335960 LOC106335976 LOC106336008 LOC106336010 LOC106336011 LOC106336016 LOC106336023 LOC106336048 LOC106336055
LOC106336129 LOC106336149 LOC106336151 LOC106336171 LOC106336175 LOC106336234 LOC106336272 LOC106336277 LOC106336315 LOC106336424 LOC106336459 LOC106336478 LOC106336484 LOC106336499 LOC106336504 LOC106336513 LOC106336606 LOC106336655 LOC106336656 LOC106336776 LOC106336777 LOC106336865 LOC106336911 LOC106336919 LOC106336931
LOC106336932 LOC106337008 LOC106337067 LOC106337097 LOC106337102 LOC106337111 LOC106337179 LOC106337196 LOC106337237 LOC106337253 LOC106337298 LOC106337307 LOC106337409 LOC106337410 LOC106337447 LOC106337478 LOC106337527 LOC106337613 LOC106337678 LOC106337680 LOC106337691 LOC106337884 LOC106337897 LOC106337901 LOC106337979
LOC106338353 LOC106338415 LOC106338597 LOC106338641 LOC106338644 LOC106338670 LOC106338746 LOC106338899 LOC106338915 LOC106338976 LOC106339110 LOC106339162 LOC106339176 LOC106339196 LOC106339284 LOC106339364 LOC106339365 LOC106339373 LOC106339392 LOC106339408 LOC106339418 LOC106339448 LOC106339474 LOC106339520 LOC106339766
LOC106339810 LOC106339919 LOC106339923 LOC106339979 LOC106340068 LOC106340175 LOC106340203 LOC106340301 LOC106340323 LOC106340382 LOC106340497 LOC106340540 LOC106340765 LOC106340824 LOC106340936 LOC106341052 LOC106341079 LOC106341096 LOC106341152 LOC106341201 LOC106341252 LOC106341287 LOC106341343 LOC106341490 LOC106341543
LOC106341572 LOC106341601 LOC106341691 LOC106341708 LOC106341723 LOC106341769 LOC106341773 LOC106341802 LOC106341828 LOC106341861 LOC106341904 LOC106341945 LOC106341960 LOC106342005 LOC106342015 LOC106342016 LOC106342068 LOC106342105 LOC106342190 LOC106342359 LOC106342407 LOC106342412 LOC106342413 LOC106342433 LOC106342494
LOC106342546 LOC106342594 LOC106342595 LOC106342634 LOC106342637 LOC106342691 LOC106342697 LOC106342731 LOC106342824 LOC106342881 LOC106342892 LOC106343002 LOC106343109 LOC106343147 LOC106343164 LOC106343166 LOC106343234 LOC106343254 LOC106343308 LOC106343326 LOC106343334 LOC106343341 LOC106343485 LOC106343487 LOC106343509
LOC106343515 LOC106343588 LOC106343602 LOC106343698 LOC106343707 LOC106343725 LOC106343837 LOC106343897 LOC106343915 LOC106343961 LOC106343991 LOC106344008 LOC106344015 LOC106344272 LOC106344282 LOC106344353 LOC106344393 LOC106344456 LOC106344562 LOC106344568 LOC106344570 LOC106344980 LOC106344998 LOC106345008 orf100b
orf116 TRNAA-AGC TRNAA-UGC TRNAF-GAA TRNAG-CCC TRNAG-GCC TRNAH-GUG TRNAK-UUU TRNAL-AAG TRNAL-CAG TRNAL-UAG TRNAP-UGG TRNAR-ACG TRNAS-GCU TRNAS-UGA TRNAT-AGU TRNAT-CGU TRNAT-UGU TRNAW-CCA

Regulon: LOC106343506 targets
Product: ethylene-responsive transcription factor 4
